7,8-dihydroneopterin triphosphate biosynthesis in Propionibacterium ruminifibrarum

Class: Cofactor biosynthesis. Proteins placed by automatic annotation (unreviewed entries).

Sub-pathway: 7,8-dihydroneopterin triphosphate from GTP
Step 1 of 1: GTP cyclohydrolase I (EC 3.5.4.16). Genes: folE (PROPJV5_0949, A0A375HZS0)
  GTP + H2O = 7,8-dihydroneopterin 3'-triphosphate + formate + H(+) [RHEA:17473]
